Pathway: Pantothenate and CoA biosynthesis - Saccharolobus solfataricus P2
KEGG pathway sso00770
Organism: Saccharolobus solfataricus P2 (Prokaryotes > Archaea > Thermoproteota > Saccharolobus)
Derived from the reference map by orthology, which does not show that the pathway is active here.
Class: Metabolism > Metabolism of cofactors and vitamins

Coenzyme A biosynthesis, archaea, 2-oxoisovalerate => 4-phosphopantoate => CoA (module M00914, partly present):
1) 3-Methyl-2-oxobutanoic acid => 2-Dehydropantoate. 5,10-Methylenetetrahydrofolate + 3-Methyl-2-oxobutanoic acid + H2O <=> Tetrahydrofolate + 2-Dehydropantoate (R01226, EC 2.1.2.11). Catalysed by 3-methyl-2-oxobutanoate hydroxymethyltransferase: panB (SSO2400).
2) 2-Dehydropantoate <=> (R)-Pantoate. Reaction R02472. No gene is listed for this step.
3) (R)-Pantoate => (R)-4-Phosphopantoate. ATP + (R)-Pantoate <=> ADP + (R)-4-Phosphopantoate (R09378, EC 2.7.1.169). Catalysed by pantoate kinase: SSO2397.
4) (R)-4-Phosphopantoate => D-4'-Phosphopantothenate. ATP + (R)-4-Phosphopantoate + beta-Alanine <=> AMP + Diphosphate + D-4'-Phosphopantothenate (R09379, EC 6.3.2.36). Catalysed by 4-phosphopantoate---beta-alanine ligase: SSO2399.
5) D-4'-Phosphopantothenate => (R)-4'-Phosphopantothenoyl-L-cysteine. CTP + D-4'-Phosphopantothenate + L-Cysteine <=> CMP + Diphosphate + (R)-4'-Phosphopantothenoyl-L-cysteine (R04231, EC 6.3.2.5). Catalysed by phosphopantothenoylcysteine decarboxylase / phosphopantothenate---cysteine ligase: dfp (SSO0210).
6) (R)-4'-Phosphopantothenoyl-L-cysteine => Pantetheine 4'-phosphate. (R)-4'-Phosphopantothenoyl-L-cysteine <=> Pantetheine 4'-phosphate + CO2 (R03269, EC 4.1.1.36). Catalysed by phosphopantothenoylcysteine decarboxylase / phosphopantothenate---cysteine ligase: dfp.
7) Pantetheine 4'-phosphate <=> Dephospho-CoA. Reaction R03035. No gene is listed for this step.
8) Dephospho-CoA => CoA. GTP + Dephospho-CoA <=> GDP + CoA (R12608, EC 2.7.1.237). Catalysed by GTP-dependent dephospho-CoA kinase: SSO0416.

Further reactions:
* Pyruvate => (S)-2-Acetolactate. (S)-2-Acetolactate + CO2 <=> 2 Pyruvate (R00226, EC 2.2.1.6). Catalysed by acetolactate synthase I/II/III large subunit: ilvB-2 (SSO0579), ilvB-6 (SSO3210).
* (S)-2-Acetolactate => (R)-2,3-Dihydroxy-3-methylbutanoate. (R)-2,3-Dihydroxy-3-methylbutanoate + NADP+ <=> (S)-2-Acetolactate + NADPH + H+ (R04439, EC 1.1.1.86). Catalysed by ketol-acid reductoisomerase: ilvC-1 (SSO0576), ilvC-2 (SSO1322), ilvC-3 (SSO1942).
* (R)-2,3-Dihydroxy-3-methylbutanoate => 3-Methyl-2-oxobutanoic acid. (R)-2,3-Dihydroxy-3-methylbutanoate <=> 3-Methyl-2-oxobutanoic acid + H2O (R04441, EC 4.2.1.9). Catalysed by dihydroxy-acid dehydratase: ilvD (SSO3107).
* 3-Ureidopropionate => beta-Alanine. 3-Ureidopropionate + H2O <=> beta-Alanine + CO2 + Ammonia (R00905, EC 3.5.1.6). Catalysed by beta-ureidopropionase / N-carbamoyl-L-amino-acid hydrolase: amaB (SSO2719).

Compounds on the reference map, across all species:
CoA; Pyruvate; L-Aspartate; Adenosine 3',5'-bisphosphate; L-Cysteine; beta-Alanine; Uracil; 3-Methyl-2-oxobutanoic acid; L-Valine; Acyl-carrier protein; 5,6-Dihydrouracil; (R)-Pantoate; Spermine; Pantetheine; Pantothenate; Dephospho-CoA; 2-Dehydropantoate; (R)-4-Dehydropantoate; (R)-3,3-Dimethylmalate; Pantetheine 4'-phosphate; 3-Ureidopropionate; D-4'-Phosphopantothenate; Apo-[acyl-carrier protein]; N-((R)-Pantothenoyl)-L-cysteine; (R)-2,3-Dihydroxy-3-methylbutanoate; (R)-4'-Phosphopantothenoyl-L-cysteine; 3-Aminopropanal; Pantothenol; (S)-2-Acetolactate; (R)-4-Phosphopantoate

Related pathways:
* Glycolysis / Gluconeogenesis; Pyrimidine metabolism; Alanine, aspartate and glutamate metabolism; Cysteine and methionine metabolism; Arginine and proline metabolism; beta-Alanine metabolism; Propanoate metabolism
